Organism: Arabidopsis lyrata

Inferred computationally, by protein orthology, from the curated rice pathway; names of forms and residue numbers follow that pathway's proteins.

Steps:

Step 1. coumarinic acid-beta-D-glucoside+H2O->coumarinate+beta-D-glucose
coumarinic acid-beta-D-glucoside + H2O => coumarinate + beta-D-glucose
Takes place in: cytosol
Enzyme or catalyst: Homologues of Os3bglu7 - beta-glucosidase (LOC_OS03G49600.1), beta-glucosidase activity (EC 3.2.1.21)
Where:
  coumarinic acid-beta-D-glucoside = 2-(beta-D-glucosyloxy)-cis-cinnamic acid
  coumarinate = 2-(beta-D-glucosyloxy)-cis-cinnamate
  beta-D-glucose = D-glucopyranose
  Homologues of Os3bglu7 - beta-glucosidase (LOC_OS03G49600.1) = any of LOC9319173, LOC9319172

Members (2): LOC9319172, LOC9319173

These steps make up the pathway: Coumarin biosynthesis (via 2-coumarate)
Plant Reactome R-ALY-1119284; GO: coumarin biosynthetic process (GO:0009805)

Part of: Secondary metabolism